Pentose phosphate pathway in Aspergillus fumigatus Af293

Class: Carbohydrate degradation. Proteins placed by automatic annotation (unreviewed entries).

Sub-pathway: D-ribose 5-phosphate from D-ribulose 5-phosphate (non-oxidative stage)
Step 1 of 1: ribose-5-phosphate isomerase (EC 5.3.1.6). Genes: AFUA_6G10610 (Q4WMA3)
  aldehydo-D-ribose 5-phosphate = D-ribulose 5-phosphate [RHEA:14657]

Sub-pathway: D-glyceraldehyde 3-phosphate and beta-D-fructose 6-phosphate from D-ribose 5-phosphate and D-xylulose 5-phosphate (non-oxidative stage)
Step 2 of 3: transaldolase (EC 2.2.1.2). Genes: AFUA_5G09230 (Q4WUP8)
  D-sedoheptulose 7-phosphate + D-glyceraldehyde 3-phosphate = D-erythrose 4-phosphate + beta-D-fructose 6-phosphate [RHEA:17053]

Sub-pathway: D-ribulose 5-phosphate from D-glucose 6-phosphate (oxidative stage)
Step 1 of 3: glucose-6-phosphate dehydrogenase (NADP(+)) (EC 1.1.1.49); glucose-6-phosphate dehydrogenase [NAD(P)(+)] (EC 1.1.1.363). Genes: AFUA_3G08470 (Q4WX74)
  D-glucose 6-phosphate + NADP(+) = 6-phospho-D-glucono-1,5-lactone + NADPH + H(+) [RHEA:15841]
Step 2 of 3: 6-phosphogluconolactonase (EC 3.1.1.31). Genes: AFUA_1G02980 (A4D9S0)
  6-phospho-D-glucono-1,5-lactone + H2O = 6-phospho-D-gluconate + H(+) [RHEA:12556]
Step 3 of 3: phosphogluconate dehydrogenase (NADP(+)-dependent, decarboxylating) (EC 1.1.1.44). Genes: AFUA_6G08730 (Q4WMU0), AFUA_6G08050 (Q4WN06)
  6-phospho-D-gluconate + NADP(+) = D-ribulose 5-phosphate + CO2 + NADPH [RHEA:10116]

Sub-pathway: D-xylulose 5-phosphate from D-ribulose 5-phosphate (non-oxidative stage)
Step 1 of 1: ribulose-phosphate 3-epimerase (EC 5.1.3.1). Genes: AFUA_2G15190 (Q4WZZ9)
  D-ribulose 5-phosphate = D-xylulose 5-phosphate [RHEA:13677]
